EMBL GEMs Salinicoccus albus DSM 19776 YIM Y21: Anaplerotic Reactions
Organism: Salinicoccus albus DSM 19776 YIM Y21
5 reactions and 5 genes.
The model file names no subsystems; reactions are grouped by the subsystem or pathway that their identifiers have in BiGG, VMH, KEGG or MetaCyc, so a group may be only a fragment of its pathway.

1. Malic enzyme (NAD), EC 1.1.1.39
   L-Malate + NAD+ => CO2 + NADH + Pyruvate  (cytosol)
   Genes: WP_020007526.1

2. Malic enzyme (NADP), EC 1.1.1.40
   L-Malate + NADP+ => CO2 + NADPH + Pyruvate  (cytosol)
   Genes: WP_020007526.1

3. Inorganic diphosphatase, EC 3.6.1.1
   H2O + Diphosphate => H+ + 2 Phosphate  (cytosol)
   Genes: WP_020006360.1 or WP_020007522.1 or WP_020008024.1

4. Inorganic triphosphatase, EC 3.6.1.25
   H2O + Inorganic triphosphate => H+ + Phosphate + Diphosphate  (cytosol)
   Genes: WP_020006360.1

5. Phosphoenolpyruvate carboxykinase, EC 4.1.1.49
   ATP + Oxaloacetate => ADP + CO2 + Phosphoenolpyruvate  (cytosol)
   Genes: WP_020007441.1

Genes: WP_020007526.1, WP_020006360.1, WP_020007522.1, WP_020008024.1, WP_020007441.1